Purine nucleotide biosynthesis in Vibrio caribbeanicus ATCC BAA-2122

Class: Purine metabolism. Proteins placed by automatic annotation (unreviewed entries).

Other members. Genes: purR (VIBC2010_16494, E3BQH7)
